AGORA2 Clostridium hathewayi 12489931: genome-scale metabolic model of Clostridium hathewayi 12489931 (version 2.01)
AGORA2 reconstructs the metabolism of human-associated microbes: drafts from KBase/ModelSEED refined with the DEMETER pipeline (Heinken et al. 2023, PMID 36658342).

The model has 2328 reactions, 1819 metabolites and 1359 genes. Metabolites by compartment: cytosol 1346, extracellular space 473.

Subsystems (reactions, genes):
- Exchange/demand reaction: 483, 116
- Transport, extracellular: 482, 275
- Drug metabolism: 346, 10
- Glycerophospholipid metabolism: 145, 33
- Fatty acid synthesis: 92, 9
- Nucleotide interconversion: 64, 78
- Cell wall biosynthesis: 64, 31
- Glycolysis/gluconeogenesis: 32, 66
- Vitamin B12 metabolism: 31, 35
- Starch and sucrose metabolism: 28, 57
- Pyrimidine synthesis: 24, 20
- Valine, leucine, and isoleucine metabolism: 23, 19
- Pentose phosphate pathway: 23, 60
- Folate metabolism: 22, 21
- Pyruvate metabolism: 21, 48
- Arginine and proline metabolism: 21, 37
- Methionine and cysteine metabolism: 20, 28
- Pentose and glucuronate interconversions: 19, 32
- Glycine, serine, alanine, and threonine metabolism: 19, 58
- Pyrimidine catabolism: 19, 24
- Peptide metabolism: 18, 9
- Aminosugar metabolism: 17, 29
- Fructose and mannose metabolism: 15, 30
- Reactions with no subsystem: 14, 34
- Terpenoid backbone biosynthesis: 14, 9
- NAD metabolism: 14, 17
- Citric acid cycle: 13, 16
- Purine catabolism: 12, 36
- Histidine metabolism: 12, 14
- CoA synthesis: 11, 12
- Purine synthesis: 11, 10
- Alanine and aspartate metabolism: 11, 20
- Phenylalanine metabolism: 11, 23
- Vitamin B6 metabolism: 9, 13
- Tryptophan metabolism: 9, 8
- Glyoxylate and dicarboxylate metabolism: 9, 14
- Propanoate metabolism: 8, 16
- Biotin metabolism: 8, 11
- Thiamine metabolism: 8, 13
- Lysine metabolism: 7, 7
- Urea cycle: 7, 11
- Galactose metabolism: 7, 26
- Glutamate metabolism: 7, 19
- Ubiquinone and other terpenoid-quinone biosynthesis: 6, 3
- Plant polysaccharide degradation: 6, 25
- Heme synthesis: 5, 5
- Vitamin B2 metabolism: 5, 10
- Tyrosine metabolism: 4, 10
- Nucleotide salvage pathway: 4, 4
- Cholesterol metabolism: 4, 3
- Lipopolysaccharide biosynthesis: 4, 6
- Inositol phosphate metabolism: 4, 6
- Unassigned: 4, 8
- Fatty acid oxidation: 3, 4
- Others: 3, 2
- Nitrogen metabolism: 3, 2
- ROS detoxification: 3, 6
- Sulfur metabolism: 3, 11
- Beta-alanine metabolism: 2, 2
- Glutathione metabolism: 2, 9
- Ascorbate and aldarate metabolism: 2, 4
- Bile acid metabolism: 2, 1
- Benzoate degradation: 2, 2
- Nucleotide sugar metabolism: 2, 4
- tRNA Charging: 2, 2
- Miscellaneous: 2, 2
- Biosynthesis of siderophore group nonribosomal peptides: 2, 4
- Squalene and cholesterol synthesis: 2, 2
- Selenoamino acid metabolism: 2, 4
- Aminobenzoate degradation: 1, 1
- Butanoate metabolism: 1, 2
- Phosphonate and phosphinate metabolism: 1, 1
- Heparan sulfate degradation: 1, 12
- Tetrahydrobiopterin metabolism: 1, 2
- Taurine and hypotaurine metabolism: 1, 1
- O-glycan degradation: 1, 17
- Naphthalene degradation: 1, 1
- Aminophosphonate metabolism: 1, 1
- Oxidative phosphorylation: 1, 1
- Vitamin A metabolism: 1, 7
- Lipoate metabolism: 1, 1
- Carbon fixation in photosynthetic organisms: 1, 2
- Steroid metabolism: 1, 28
- Bile acid synthesis: 1, 7

Biomass reaction biomass202: 0.0079397 10-Formyltetrahydrofolate + 0.0079397 2-Demethylmenaquinone 8 + 0.0079397 5-Methyltetrahydrofolate + 0.0079397 acyl carrier protein + 0.0018061 Peptidoglycan polymer (n subunits) + 0.0079397 Adenosylcobalamin + 0.0018061 Anteisoheptadecanoyllipoteichoic acid (n=24), linked, unsubstituted + 0.0018061 Anteisoheptadecanoyllipoteichoic acid (n=24), linked, N-acetyl-D-glucosamine + 0.0018061 Anteisoheptadecanoyllipoteichoic acid (n=24), linked, D-alanine substituted + 0.0018061 Anteisoheptadecanoyllipoteichoic acid (n=24), linked, glucose substituted + 0.26756 L-alanine + 0.0079397 S-Adenosyl-L-methionine + 0.1934 L-arginine + 0.14833 L-asparagine + 0.14833 L-aspartate + 41.2914 ATP + 0.0079397 calcium(2+) + 0.0079397 Chloride + 0.0085871 cardiolipin (tetraoctadecanoyl, n-C18:0) + 0.0085871 cardiolipin (14-methyl-hexadecanoyl, anteiso-C17) + 0.0085871 cardiolipin (15-methyl-hexadecanoyl, iso-C17) + 0.0079397 Coenzyme A + 0.0079397 Co2+ + 0.026124 CTP + 0.0079397 Cu2+ + 0.056954 L-cysteine + 0.013636 dATP + 0.013238 dCTP + 0.013238 dGTP + DNA replication + 0.013636 dTTP + 0.0079397 Flavin adenine dinucleotide oxidized + 0.0079397 Fe2+ + 0.0079397 Fe3+ + 0.26101 L-glutamine + 0.26101 L-glutamate + 0.40933 Glycine + 0.0018061 glycerol teichoic acid (n=45), linked, unsubstituted + 0.0018061 glycerol teichoic acid (n=45), linked, D-ala substituted + 0.0018061 glycerol teichoic acid (n=45), linked, glucose substituted + 0.0079397 Reduced glutathione + 0.042403 GTP + 41.257 proton + 0.081948 L-histidine + 0.0018061 Isoheptadecanoyllipoteichoic acid (n=24), linked, unsubstituted + 0.0018061 Isoheptadecanoyllipoteichoic acid (n=24), linked, N-acetyl-D-glucosamine + 0.0018061 Isoheptadecanoyllipoteichoic acid (n=24), linked, D-alanine substituted + 0.0018061 Isoheptadecanoyllipoteichoic acid (n=24), linked, glucose substituted + 0.27043 L-isoleucine + 0.0079397 potassium + 0.34746 L-leucine + 0.3237 L-lysine + 0.1135 L-methionine + 0.0079397 magnesium + 0.0079397 Mn2+ + 0.0079397 Menaquinone 8 + 0.0079397 Nicotinamide adenine dinucleotide + 0.0079397 Nicotinamide adenine dinucleotide phosphate + 0.0085871 phosphatidylethanolamine (dioctadecanoyl, n-C18:0) + 0.0085871 Phosphatidylethanolamine (14-methyl-hexadecanoyl, anteiso-C17) + 0.0085871 Phosphatidylethanolamine (15-methyl-hexadecanoyl, iso-C17) + 0.0085871 Phosphatidylglycerol (dioctadecanoyl, n-C18:0) + 0.0085871 Phosphatidylglycerol (14-methyl-hexadecanoyl, anteiso-C17) + 0.0085871 Phosphatidylglycerol (15-methyl-hexadecanoyl, iso-C17) + 0.17619 L-phenylalanine + 0.0079397 Protoheme + 0.16103 L-proline + Protein biosynthesis + 0.0079397 Putrescine + 0.0079397 Pyridoxal 5-phosphate + 0.0079397 Ubiquinone-8 + 0.0079397 Riboflavin + RNA transcription + 0.21675 L-serine + 0.0079397 Siroheme + 0.0079397 sulfate + 0.0079397 Spermidine + 0.0018061 Stearoyllipoteichoic acid (n=24), linked, unsubstituted + 0.0018061 Stearoyllipoteichoic acid (n=24), linked, N-acetyl-D-glucosamine + 0.0018061 Stearoyllipoteichoic acid (n=24), linked, D-alanine substituted + 0.0018061 Stearoyllipoteichoic acid (n=24), linked, glucose substituted + 0.0018061 minor teichoic acid (acetylgalactosamine glucose phosphate, n=30) + 0.0079397 5,6,7,8-Tetrahydrofolate + 0.0079397 Thiamine diphosphate + 0.18684 L-threonine + 0.054496 L-tryptophan + 0.11104 L-tyrosine + 0.0018061 Undecaprenyl diphosphate + 0.001806 UDP-D-glucuronate + 0.028225 UTP + 0.30772 L-valine + 0.0079397 Zinc => 0.0072242 Peptidoglycan polymer (n-1 subunits) + 41.257 ADP + 0.0079397 apoprotein + Produced biomass + 0.0079397 Cobinamide + 0.0079397 5,6-Dimethylbenzimidazole + 45.354 Water + 41.2491 hydrogenphosphate + 0.18489 Diphosphate